Regulon: glysoja_042100 targets (part 2 of 2)
Species: Glycine soja
Database: PlantRegMap
Method: promoter motif matches that lie in conserved elements or pass the FunTFBS conservation filter

Targets with a motif in a conserved element, continued:
glysoja_027381, glysoja_024583, glysoja_011670, glysoja_002006, glysoja_008327, glysoja_004939, glysoja_028986, glysoja_019356, glysoja_021534, glysoja_021667, glysoja_034845, glysoja_026984, glysoja_022029, glysoja_033575, glysoja_049448, glysoja_005193, glysoja_039270, glysoja_002836, glysoja_000471, glysoja_036573, glysoja_011047, glysoja_000511, glysoja_022608, glysoja_044717, glysoja_019510,
glysoja_000426, glysoja_009065, glysoja_017702, glysoja_023423, glysoja_005219, glysoja_001531, glysoja_031798, glysoja_012675, glysoja_009573, glysoja_010333, glysoja_042165, glysoja_020936, glysoja_009201, glysoja_037768, glysoja_017587, glysoja_015573, glysoja_020668, glysoja_036413, glysoja_002533, glysoja_036442, glysoja_011130, glysoja_026554, glysoja_007646, glysoja_008626, glysoja_024448,
glysoja_030313, glysoja_004099, glysoja_008514, glysoja_016774, glysoja_040161, glysoja_009179, glysoja_037266, glysoja_036938, glysoja_043641, glysoja_010631, glysoja_042694, glysoja_004521, glysoja_039401, glysoja_010104, glysoja_032509, glysoja_039416, glysoja_002527, glysoja_009381, glysoja_035011, glysoja_004118, glysoja_008931, glysoja_010950, glysoja_014942, glysoja_034480, glysoja_039739,
glysoja_015970, glysoja_036412, glysoja_016136, glysoja_036840, glysoja_014858, glysoja_012519, glysoja_035745, glysoja_009082, glysoja_033461, glysoja_042047, glysoja_045580, glysoja_016904, glysoja_006587, glysoja_004694, glysoja_049662, glysoja_023225, glysoja_025321, glysoja_050183, glysoja_004192, glysoja_024600, glysoja_025754, glysoja_004131, glysoja_042818, glysoja_035259, glysoja_011554,
glysoja_014984, glysoja_025664, glysoja_011835, glysoja_007209, glysoja_043340, glysoja_046093, glysoja_037755, glysoja_009540, glysoja_001185, glysoja_009190, glysoja_039169, glysoja_016866, glysoja_007677, glysoja_045004, glysoja_002256, glysoja_023246, glysoja_014734, glysoja_050014, glysoja_013325, glysoja_031691, glysoja_011841, glysoja_036470, glysoja_011422, glysoja_049682, glysoja_043894,
glysoja_037824, glysoja_015803, glysoja_001878, glysoja_030190, glysoja_005982, glysoja_013132, glysoja_046048, glysoja_009946, glysoja_020931, glysoja_006056, glysoja_031265, glysoja_045657, glysoja_034907, glysoja_007346, glysoja_021637, glysoja_015461, glysoja_005633, glysoja_048912, glysoja_032404, glysoja_031354, glysoja_018070, glysoja_000480, glysoja_024161, glysoja_007558, glysoja_002195,
glysoja_018338, glysoja_021775, glysoja_028294, glysoja_016097, glysoja_033016, glysoja_005679, glysoja_011620, glysoja_027503, glysoja_023766, glysoja_020599, glysoja_016594, glysoja_011173, glysoja_046208, glysoja_042050, glysoja_015139, glysoja_000684, glysoja_008455, glysoja_028648, glysoja_022994, glysoja_044712, glysoja_011420, glysoja_027360, glysoja_009516, glysoja_023228, glysoja_015897,
glysoja_041945, glysoja_007433, glysoja_027166, glysoja_022590, glysoja_010707, glysoja_035164, glysoja_001980, glysoja_018753, glysoja_047927, glysoja_032008, glysoja_015092, glysoja_039989, glysoja_009205, glysoja_004405, glysoja_008095, glysoja_028194, glysoja_038239, glysoja_037656, glysoja_023215, glysoja_032720, glysoja_025943, glysoja_035929, glysoja_045030, glysoja_005180, glysoja_015342,
glysoja_043919, glysoja_015432, glysoja_024336, glysoja_021753, glysoja_033732, glysoja_035324, glysoja_008316, glysoja_033060, glysoja_013970, glysoja_014453, glysoja_004678, glysoja_024384, glysoja_032398, glysoja_017623, glysoja_037572, glysoja_010657, glysoja_031992, glysoja_029654, glysoja_001647, glysoja_019526, glysoja_020571, glysoja_024226, glysoja_039467, glysoja_034734, glysoja_007568,
glysoja_027722, glysoja_032028, glysoja_023682, glysoja_005198, glysoja_023758, glysoja_012661, glysoja_017293, glysoja_001700, glysoja_035266, glysoja_003349, glysoja_006847, glysoja_036006, glysoja_022845, glysoja_046570, glysoja_000893, glysoja_039661, glysoja_017562, glysoja_020619, glysoja_013090, glysoja_044540, glysoja_020459, glysoja_037766, glysoja_017876, glysoja_008792, glysoja_016924,
glysoja_003080, glysoja_049481, glysoja_034972, glysoja_019860, glysoja_011019, glysoja_011769, glysoja_037653, glysoja_027514, glysoja_047604, glysoja_038651, glysoja_020588, glysoja_024590, glysoja_046729, glysoja_000909, glysoja_021766, glysoja_013584, glysoja_014907, glysoja_016987, glysoja_032009, glysoja_045119, glysoja_010009, glysoja_039937, glysoja_025948, glysoja_007627, glysoja_040131,
glysoja_025543, glysoja_016366, glysoja_040977, glysoja_028157, glysoja_014572, glysoja_015152, glysoja_025375, glysoja_012497, glysoja_026814, glysoja_035861, glysoja_041865, glysoja_018201, glysoja_016743, glysoja_033952, glysoja_013185, glysoja_038137, glysoja_014281, glysoja_005059, glysoja_001993, glysoja_021076, glysoja_017407, glysoja_037721, glysoja_010548, glysoja_041781, glysoja_044599,
glysoja_014686, glysoja_033574, glysoja_027641, glysoja_045252, glysoja_005013, glysoja_045081, glysoja_017953, glysoja_013096, glysoja_038133, glysoja_016217, glysoja_011600, glysoja_003420, glysoja_006912, glysoja_006714, glysoja_001632, glysoja_018820, glysoja_009625, glysoja_025417, glysoja_016980, glysoja_014878, glysoja_031748, glysoja_019110, glysoja_031563, glysoja_010620, glysoja_011056,
glysoja_020221, glysoja_005769, glysoja_010601, glysoja_011421, glysoja_008222, glysoja_042670, glysoja_023290, glysoja_017850, glysoja_029605, glysoja_006340, glysoja_023403, glysoja_047214, glysoja_001540, glysoja_019636, glysoja_016999, glysoja_031735, glysoja_022673, glysoja_019638, glysoja_028434, glysoja_007126, glysoja_032622, glysoja_001511, glysoja_014328, glysoja_020177, glysoja_003425,
glysoja_040698, glysoja_015183, glysoja_012158, glysoja_037717, glysoja_017839, glysoja_022580, glysoja_028121, glysoja_015347, glysoja_005322, glysoja_049943, glysoja_000810, glysoja_036578, glysoja_031897, glysoja_013811, glysoja_012694, glysoja_047468, glysoja_018517, glysoja_036248, glysoja_048142, glysoja_001715, glysoja_035024, glysoja_029818, glysoja_013084, glysoja_007811, glysoja_011293,
glysoja_029056, glysoja_015311, glysoja_047355, glysoja_002411, glysoja_047296, glysoja_012279, glysoja_045489, glysoja_002749, glysoja_038247, glysoja_010158, glysoja_015123, glysoja_015426, glysoja_025585, glysoja_048696, glysoja_024335, glysoja_022706, glysoja_010651, glysoja_009028, glysoja_046490, glysoja_013969, glysoja_018209, glysoja_034349, glysoja_000634, glysoja_014360, glysoja_034644,
glysoja_008967, glysoja_011689, glysoja_001296, glysoja_020924, glysoja_034148, glysoja_018604, glysoja_045327, glysoja_025153, glysoja_027532, glysoja_024691, glysoja_029358, glysoja_025376, glysoja_043931, glysoja_005110, glysoja_025729, glysoja_029957, glysoja_017948, glysoja_012049, glysoja_032688, glysoja_040305, glysoja_031739, glysoja_013151, glysoja_028956, glysoja_031666, glysoja_042638,
glysoja_010637, glysoja_009762, glysoja_023501, glysoja_045374, glysoja_021886, glysoja_012197, glysoja_014545, glysoja_034141, glysoja_044113, glysoja_015586, glysoja_015225, glysoja_021185, glysoja_040878, glysoja_030075, glysoja_031309, glysoja_025532, glysoja_029216, glysoja_049486, glysoja_006801, glysoja_007696, glysoja_000513, glysoja_000466, glysoja_036109, glysoja_000180, glysoja_011272,
glysoja_002800, glysoja_017667, glysoja_005846, glysoja_013389, glysoja_022645, glysoja_010514, glysoja_020621, glysoja_049743, glysoja_044677, glysoja_013108, glysoja_041133, glysoja_007468, glysoja_016826, glysoja_003182, glysoja_034774, glysoja_040879, glysoja_006616, glysoja_044743, glysoja_002398, glysoja_020748, glysoja_025977, glysoja_047556, glysoja_010930, glysoja_002486, glysoja_018635,
glysoja_025670, glysoja_021664, glysoja_045341, glysoja_012504, glysoja_005697, glysoja_013361, glysoja_042451, glysoja_029676, glysoja_011031, glysoja_039125, glysoja_005123, glysoja_031540, glysoja_009521, glysoja_018887, glysoja_021859, glysoja_036877, glysoja_046129, glysoja_035554, glysoja_017919, glysoja_027115, glysoja_000476, glysoja_027032, glysoja_040795, glysoja_039519, glysoja_012435,
glysoja_013270, glysoja_030405, glysoja_009177, glysoja_017787, glysoja_025510, glysoja_002683, glysoja_041750, glysoja_037723, glysoja_033420, glysoja_014136, glysoja_011359, glysoja_030088, glysoja_017669, glysoja_013079, glysoja_010956, glysoja_037549, glysoja_030941, glysoja_007608, glysoja_038954, glysoja_011320, glysoja_043574, glysoja_007065, glysoja_026573, glysoja_034222, glysoja_017194,
glysoja_031600, glysoja_023687, glysoja_043464, glysoja_026804, glysoja_016231, glysoja_005828, glysoja_014464, glysoja_015462, glysoja_006387, glysoja_001597, glysoja_027009, glysoja_017466, glysoja_003650, glysoja_046389, glysoja_029670, glysoja_023190, glysoja_000131, glysoja_037724, glysoja_033641, glysoja_046516, glysoja_048583, glysoja_024907, glysoja_008493, glysoja_010698, glysoja_036516,
glysoja_048047, glysoja_034829, glysoja_037497, glysoja_022484, glysoja_025534, glysoja_026347, glysoja_039569, glysoja_033249, glysoja_006092, glysoja_033298, glysoja_014929, glysoja_017727, glysoja_029314, glysoja_017066, glysoja_038840, glysoja_012088, glysoja_009983, glysoja_018976, glysoja_003348, glysoja_020709, glysoja_011054, glysoja_022528, glysoja_017306, glysoja_005483, glysoja_018636,
glysoja_044785, glysoja_005844, glysoja_017185, glysoja_000614, glysoja_012032, glysoja_010114, glysoja_024342, glysoja_003018, glysoja_050230, glysoja_014404, glysoja_006165, glysoja_027122, glysoja_032972, glysoja_042444, glysoja_000802, glysoja_005340, glysoja_005194, glysoja_008478, glysoja_025276, glysoja_000019, glysoja_026955, glysoja_007248, glysoja_040859, glysoja_020208, glysoja_024185,
glysoja_036333, glysoja_012118, glysoja_011197, glysoja_041435, glysoja_032942, glysoja_013322, glysoja_010819, glysoja_036427, glysoja_008874, glysoja_013517, glysoja_048467, glysoja_004638, glysoja_010861, glysoja_042908, glysoja_022478, glysoja_006437, glysoja_003363, glysoja_025273, glysoja_016382, glysoja_049545, glysoja_031895, glysoja_014378, glysoja_020519, glysoja_019654, glysoja_015632,
glysoja_019730, glysoja_028162, glysoja_013368, glysoja_047602, glysoja_030197, glysoja_024125, glysoja_013267, glysoja_035559, glysoja_030552, glysoja_029638, glysoja_013409, glysoja_019719, glysoja_045983, glysoja_025923, glysoja_032949, glysoja_029946, glysoja_039188, glysoja_015947, glysoja_017890, glysoja_038387, glysoja_047675, glysoja_027728, glysoja_002166, glysoja_027321, glysoja_030286,
glysoja_035181, glysoja_005908, glysoja_042181, glysoja_006393, glysoja_044640, glysoja_010225, glysoja_043365, glysoja_032905, glysoja_024436, glysoja_033308, glysoja_014515, glysoja_015756, glysoja_041257, glysoja_019759, glysoja_022991, glysoja_005911, glysoja_021312, glysoja_036495, glysoja_028856, glysoja_010508, glysoja_020198, glysoja_020202, glysoja_029903, glysoja_000979, glysoja_036037,
glysoja_011345, glysoja_043488, glysoja_033094, glysoja_035142, glysoja_044584, glysoja_007825, glysoja_035847, glysoja_008040, glysoja_024851, glysoja_021716, glysoja_023418, glysoja_038829, glysoja_020156, glysoja_033345, glysoja_012353, glysoja_007539, glysoja_039912, glysoja_008442, glysoja_008190, glysoja_036161, glysoja_008226, glysoja_045668, glysoja_006898, glysoja_036054, glysoja_033458,
glysoja_034747, glysoja_047652, glysoja_012685, glysoja_041514, glysoja_001003, glysoja_035084, glysoja_037586, glysoja_036991, glysoja_011479, glysoja_039948, glysoja_032709, glysoja_028736, glysoja_038130, glysoja_041967, glysoja_011792, glysoja_008459, glysoja_000965, glysoja_001438, glysoja_028773, glysoja_000717, glysoja_010277, glysoja_008379, glysoja_013812, glysoja_047006, glysoja_045432,
glysoja_026956, glysoja_009061, glysoja_015145, glysoja_031677, glysoja_000356, glysoja_031121, glysoja_040357, glysoja_026612, glysoja_025380, glysoja_043004, glysoja_012165, glysoja_044292, glysoja_048381, glysoja_018653, glysoja_036887, glysoja_033239, glysoja_028883, glysoja_036818, glysoja_025214, glysoja_034177, glysoja_003641, glysoja_037015, glysoja_029681, glysoja_000459, glysoja_046504,
glysoja_004841, glysoja_046560, glysoja_048405, glysoja_048154, glysoja_036574, glysoja_049652, glysoja_015534, glysoja_027249, glysoja_032524, glysoja_000668, glysoja_045188, glysoja_029207, glysoja_002297, glysoja_032864, glysoja_007385, glysoja_024665, glysoja_012983, glysoja_012244, glysoja_015539, glysoja_014105, glysoja_013646, glysoja_000931, glysoja_002585, glysoja_025107, glysoja_032532,
glysoja_020518, glysoja_048883, glysoja_007580, glysoja_005080, glysoja_041246, glysoja_012664, glysoja_032016, glysoja_041702, glysoja_004489, glysoja_049994, glysoja_012146, glysoja_019990, glysoja_002948, glysoja_023125, glysoja_007457, glysoja_020683, glysoja_010847, glysoja_028629, glysoja_029303, glysoja_013546, glysoja_044845, glysoja_008414, glysoja_015249, glysoja_012064, glysoja_013954,
glysoja_039864, glysoja_037951, glysoja_042555, glysoja_008037, glysoja_001350, glysoja_026217, glysoja_009986, glysoja_006149, glysoja_022053, glysoja_002291, glysoja_040064, glysoja_034215, glysoja_008572, glysoja_034339, glysoja_027672, glysoja_005358, glysoja_013831, glysoja_006281, glysoja_025698, glysoja_009020, glysoja_029440, glysoja_013786, glysoja_036229, glysoja_036756, glysoja_030090,
glysoja_047192, glysoja_046700, glysoja_047809, glysoja_036155, glysoja_024709, glysoja_040287, glysoja_020382, glysoja_007720, glysoja_037770, glysoja_005394, glysoja_004862, glysoja_041801, glysoja_035823, glysoja_016377, glysoja_020195, glysoja_035272, glysoja_048539, glysoja_041784, glysoja_036120, glysoja_022296, glysoja_009155, glysoja_002913, glysoja_046702, glysoja_042505, glysoja_012823,
glysoja_004145, glysoja_033799, glysoja_027459, glysoja_030493, glysoja_031644, glysoja_048393, glysoja_017883, glysoja_011440, glysoja_039673, glysoja_044851, glysoja_012405, glysoja_005838, glysoja_033498, glysoja_019898, glysoja_042486, glysoja_013499, glysoja_044130, glysoja_026024, glysoja_025683, glysoja_013311, glysoja_040664, glysoja_041326, glysoja_035260, glysoja_027131, glysoja_011334,
glysoja_040767, glysoja_046494, glysoja_037017, glysoja_029002, glysoja_032060, glysoja_025224, glysoja_002323, glysoja_003905, glysoja_041576, glysoja_008402, glysoja_039249, glysoja_030044, glysoja_004973, glysoja_038891, glysoja_032676, glysoja_020152, glysoja_014020, glysoja_010518, glysoja_043771, glysoja_016842, glysoja_024035, glysoja_014658, glysoja_013942, glysoja_002690, glysoja_024692,
glysoja_040092, glysoja_013415, glysoja_008178, glysoja_042408, glysoja_048909, glysoja_008516, glysoja_015572, glysoja_025939, glysoja_022430, glysoja_047276, glysoja_026321, glysoja_001674, glysoja_026562, glysoja_027932, glysoja_014139, glysoja_000254, glysoja_025215, glysoja_026866, glysoja_021210, glysoja_043739, glysoja_021544, glysoja_026899, glysoja_026784, glysoja_001707, glysoja_034678,
glysoja_035534, glysoja_024074, glysoja_028362, glysoja_022477, glysoja_046856, glysoja_003370, glysoja_007225, glysoja_034278, glysoja_036893, glysoja_009597, glysoja_028768, glysoja_002650, glysoja_037014, glysoja_039281, glysoja_012982, glysoja_008435, glysoja_025524, glysoja_014249, glysoja_030048, glysoja_031855, glysoja_009465, glysoja_008877, glysoja_011819, glysoja_001606, glysoja_016027,
glysoja_009778, glysoja_021579, glysoja_032754, glysoja_027973, glysoja_022676, glysoja_028165, glysoja_043756, glysoja_038807, glysoja_007854, glysoja_022900, glysoja_047791, glysoja_023375, glysoja_026578, glysoja_021473, glysoja_045202, glysoja_018827, glysoja_026307, glysoja_022374, glysoja_047237, glysoja_018019, glysoja_013345, glysoja_010863, glysoja_005163, glysoja_033922, glysoja_028961,
glysoja_025374, glysoja_009354, glysoja_021834, glysoja_002213, glysoja_049950, glysoja_001534, glysoja_039575, glysoja_002732, glysoja_034628, glysoja_019734, glysoja_014680, glysoja_026403, glysoja_029797, glysoja_020158, glysoja_004885, glysoja_038937, glysoja_007072, glysoja_015309, glysoja_031446, glysoja_013801, glysoja_028765, glysoja_026080, glysoja_010574, glysoja_029182, glysoja_008176,
glysoja_004120, glysoja_019608, glysoja_038301, glysoja_037720, glysoja_038942, glysoja_015140, glysoja_004801, glysoja_019619, glysoja_004178, glysoja_032462, glysoja_040193, glysoja_002379, glysoja_034428, glysoja_001129, glysoja_017507, glysoja_015433, glysoja_026117, glysoja_041348, glysoja_005391, glysoja_002931, glysoja_012050, glysoja_006412, glysoja_016333, glysoja_049121, glysoja_027161,
glysoja_006199, glysoja_039668, glysoja_032067, glysoja_023152, glysoja_041225, glysoja_038754, glysoja_041113, glysoja_020268, glysoja_033809, glysoja_045979, glysoja_001465, glysoja_006481, glysoja_021220, glysoja_016876, glysoja_016870, glysoja_010946, glysoja_021681, glysoja_041001, glysoja_038835, glysoja_020430, glysoja_014779, glysoja_028443, glysoja_016898, glysoja_002689, glysoja_032403,
glysoja_020308, glysoja_020074, glysoja_037608, glysoja_026924, glysoja_021152, glysoja_024849, glysoja_014445, glysoja_011281, glysoja_005851, glysoja_032342, glysoja_019415, glysoja_014227, glysoja_005780, glysoja_009655, glysoja_001259, glysoja_040962, glysoja_041446, glysoja_024932, glysoja_031772, glysoja_005858, glysoja_039878, glysoja_024535, glysoja_000296, glysoja_030589, glysoja_005156,
glysoja_019366, glysoja_022188, glysoja_012372, glysoja_036267, glysoja_038830, glysoja_027682, glysoja_005526, glysoja_032593, glysoja_010949, glysoja_001229, glysoja_000091, glysoja_007338, glysoja_018541, glysoja_012114, glysoja_013318, glysoja_029329, glysoja_031560, glysoja_046602, glysoja_019773, glysoja_039582, glysoja_017792, glysoja_042415, glysoja_030060, glysoja_027603, glysoja_008267,
glysoja_017089, glysoja_006156, glysoja_014974, glysoja_023944, glysoja_029218, glysoja_031809, glysoja_007897, glysoja_010752, glysoja_043114, glysoja_011697, glysoja_009023, glysoja_012387, glysoja_036917, glysoja_019620, glysoja_038981, glysoja_019100, glysoja_016732, glysoja_044324, glysoja_025253, glysoja_002071, glysoja_002610, glysoja_014454, glysoja_030664, glysoja_013188, glysoja_011072,
glysoja_020964, glysoja_002768, glysoja_006415, glysoja_028995, glysoja_040165, glysoja_019180, glysoja_032540, glysoja_048348, glysoja_049279, glysoja_035527, glysoja_027770, glysoja_028222, glysoja_000559, glysoja_025019, glysoja_007556, glysoja_044421, glysoja_031030, glysoja_039126, glysoja_024534, glysoja_013905, glysoja_020310, glysoja_041241, glysoja_049873, glysoja_008873, glysoja_012169,
glysoja_049443, glysoja_005043, glysoja_018600, glysoja_012451, glysoja_029534, glysoja_036587, glysoja_025699, glysoja_005706, glysoja_030330, glysoja_043753, glysoja_035690, glysoja_020347, glysoja_003041, glysoja_038180, glysoja_004087, glysoja_004018, glysoja_007374, glysoja_049326, glysoja_028076, glysoja_028034, glysoja_005736, glysoja_030766, glysoja_012951, glysoja_021543, glysoja_020053,
glysoja_008507, glysoja_023479, glysoja_003795, glysoja_003939, glysoja_025530, glysoja_001863, glysoja_041991, glysoja_021313, glysoja_015871, glysoja_012121, glysoja_034744, glysoja_010731, glysoja_016921, glysoja_028371, glysoja_029337, glysoja_023053, glysoja_029262, glysoja_039200, glysoja_033201, glysoja_041683, glysoja_023003, glysoja_005748, glysoja_016436, glysoja_010051, glysoja_042420,
glysoja_047948, glysoja_021195, glysoja_040650, glysoja_011413, glysoja_009405, glysoja_031036, glysoja_002184, glysoja_021985, glysoja_001018, glysoja_022007, glysoja_008736, glysoja_036561, glysoja_030763, glysoja_007333, glysoja_014399, glysoja_000004, glysoja_045502, glysoja_039861, glysoja_004303, glysoja_002628, glysoja_024866, glysoja_029209, glysoja_009329, glysoja_042044, glysoja_034446,
glysoja_004265, glysoja_008772, glysoja_027490, glysoja_009016, glysoja_008757, glysoja_000462, glysoja_005659, glysoja_041229, glysoja_034289, glysoja_004615, glysoja_015091, glysoja_011587, glysoja_041165, glysoja_018855, glysoja_013109, glysoja_005196, glysoja_048866, glysoja_011081, glysoja_046555, glysoja_008504, glysoja_016408, glysoja_009035, glysoja_034104, glysoja_040157, glysoja_005590,
glysoja_009975, glysoja_014269, glysoja_015023, glysoja_030930, glysoja_016418, glysoja_016504, glysoja_004579, glysoja_015702, glysoja_013845, glysoja_045736, glysoja_024010, glysoja_006334, glysoja_013493, glysoja_004966, glysoja_030415, glysoja_036639, glysoja_035525, glysoja_041131, glysoja_045241, glysoja_046640, glysoja_013500, glysoja_015666, glysoja_017100, glysoja_027288, glysoja_008477,
glysoja_011254, glysoja_035863, glysoja_026696, glysoja_032113, glysoja_038906, glysoja_035588, glysoja_040209, glysoja_010317, glysoja_015080, glysoja_007423, glysoja_046049, glysoja_001117, glysoja_025529, glysoja_009318, glysoja_045558, glysoja_021925, glysoja_049457, glysoja_035396, glysoja_012526, glysoja_009021, glysoja_009414, glysoja_004035, glysoja_010991, glysoja_016132, glysoja_043891,
glysoja_029217, glysoja_002103, glysoja_036570, glysoja_003124, glysoja_016094, glysoja_032440, glysoja_023019, glysoja_026553, glysoja_049569, glysoja_042508, glysoja_025568, glysoja_022482, glysoja_047301, glysoja_017974, glysoja_022370, glysoja_017449, glysoja_014348, glysoja_024151, glysoja_014176, glysoja_011779, glysoja_016234, glysoja_016311, glysoja_000929, glysoja_003435, glysoja_020031,
glysoja_024993, glysoja_016852, glysoja_023027, glysoja_012563, glysoja_043005, glysoja_036620, glysoja_003595, glysoja_023368, glysoja_011558, glysoja_045148, glysoja_025011, glysoja_019099, glysoja_024504, glysoja_008105, glysoja_041017, glysoja_014977, glysoja_019985, glysoja_027117, glysoja_026308, glysoja_002831, glysoja_021408, glysoja_043690, glysoja_037714, glysoja_014236, glysoja_034076,
glysoja_000393, glysoja_024062, glysoja_018374, glysoja_035081, glysoja_008820, glysoja_023443, glysoja_015285, glysoja_013058, glysoja_034175, glysoja_050119, glysoja_035135, glysoja_041169, glysoja_044193, glysoja_014876, glysoja_022170, glysoja_015542, glysoja_009203, glysoja_042887, glysoja_003567, glysoja_003946, glysoja_005218, glysoja_001546, glysoja_005788, glysoja_030389, glysoja_034002,
glysoja_021636, glysoja_001126, glysoja_007654, glysoja_000585, glysoja_025310, glysoja_044967, glysoja_039508, glysoja_033630, glysoja_032710, glysoja_019263, glysoja_002746, glysoja_028196, glysoja_002111, glysoja_029539, glysoja_014896, glysoja_020604, glysoja_012133, glysoja_014189, glysoja_038181, glysoja_033398, glysoja_048211, glysoja_019940, glysoja_032167, glysoja_023770, glysoja_027160,
glysoja_005519, glysoja_000971, glysoja_030615, glysoja_049807, glysoja_021461, glysoja_034995, glysoja_031365, glysoja_028515, glysoja_038804, glysoja_025304, glysoja_043074, glysoja_036133, glysoja_025279, glysoja_020404, glysoja_029602, glysoja_043918, glysoja_042019, glysoja_036322, glysoja_034269, glysoja_029197, glysoja_003975, glysoja_013375, glysoja_016036, glysoja_005574, glysoja_032001,
glysoja_010909, glysoja_000798, glysoja_040374, glysoja_022861, glysoja_035900, glysoja_027575, glysoja_005036, glysoja_013888, glysoja_040883, glysoja_032460, glysoja_047390, glysoja_045337, glysoja_008244, glysoja_002570, glysoja_048470, glysoja_016074, glysoja_012561, glysoja_018053, glysoja_001405, glysoja_026009, glysoja_035639, glysoja_048101, glysoja_013387, glysoja_043580, glysoja_038266,
glysoja_040071, glysoja_038063, glysoja_006017, glysoja_042821, glysoja_019294, glysoja_045965, glysoja_005734, glysoja_035255, glysoja_014040, glysoja_024257, glysoja_013028, glysoja_030688, glysoja_023574, glysoja_019581, glysoja_041657, glysoja_017631, glysoja_034533, glysoja_012303, glysoja_030189, glysoja_000611, glysoja_001022, glysoja_025263, glysoja_015025, glysoja_044865, glysoja_028416,
glysoja_006995, glysoja_016888, glysoja_007997, glysoja_003237, glysoja_015248, glysoja_004414, glysoja_015498, glysoja_014701, glysoja_049307, glysoja_009595, glysoja_029981, glysoja_004993, glysoja_006670, glysoja_019407, glysoja_006881, glysoja_026822, glysoja_005722, glysoja_023660, glysoja_025901, glysoja_034174, glysoja_046930, glysoja_020671, glysoja_003918, glysoja_020547, glysoja_010787,
glysoja_007750, glysoja_028307, glysoja_008932, glysoja_045265, glysoja_038068, glysoja_005274, glysoja_009562, glysoja_012514, glysoja_020361, glysoja_042179, glysoja_005210, glysoja_007218, glysoja_028481, glysoja_033524, glysoja_039814, glysoja_017015, glysoja_001847, glysoja_019391, glysoja_020881, glysoja_022206, glysoja_031453, glysoja_019257, glysoja_013023, glysoja_018878, glysoja_011468,
glysoja_027533, glysoja_011092, glysoja_038196, glysoja_005607, glysoja_010137, glysoja_030529, glysoja_040497, glysoja_006166, glysoja_023840, glysoja_011553, glysoja_034546, glysoja_017818, glysoja_038120, glysoja_009309, glysoja_006418, glysoja_024910, glysoja_045831, glysoja_024650, glysoja_010761, glysoja_006685, glysoja_001260, glysoja_016176, glysoja_023073, glysoja_023814, glysoja_025949,
glysoja_012217, glysoja_011038, glysoja_004647, glysoja_038490, glysoja_005789, glysoja_038710, glysoja_016879, glysoja_011584, glysoja_014699, glysoja_018599, glysoja_029249, glysoja_025681, glysoja_026862, glysoja_027571, glysoja_046385, glysoja_040103, glysoja_028046, glysoja_020861, glysoja_037676, glysoja_017860, glysoja_034806, glysoja_011030, glysoja_025243, glysoja_002655, glysoja_048438,
glysoja_034633, glysoja_022283, glysoja_023522, glysoja_023145, glysoja_017698, glysoja_008241, glysoja_040158, glysoja_002711, glysoja_045263, glysoja_019369, glysoja_016702, glysoja_034900, glysoja_021146, glysoja_007504, glysoja_042988, glysoja_033684, glysoja_034066, glysoja_029432, glysoja_027111, glysoja_031924, glysoja_007709, glysoja_000047, glysoja_048107, glysoja_039123, glysoja_027529,
glysoja_011704, glysoja_002673, glysoja_043643, glysoja_014790, glysoja_004815, glysoja_001678, glysoja_003661, glysoja_033881, glysoja_018548, glysoja_016395, glysoja_023413, glysoja_044600, glysoja_031226, glysoja_022094, glysoja_001073, glysoja_042326, glysoja_008003, glysoja_029483, glysoja_039765, glysoja_001922, glysoja_007319, glysoja_025501, glysoja_027359, glysoja_023361, glysoja_014122,
glysoja_034746, glysoja_012763, glysoja_013370, glysoja_041055, glysoja_041964, glysoja_000586, glysoja_050218, glysoja_011411, glysoja_010052, glysoja_024213, glysoja_039915, glysoja_023534, glysoja_039494, glysoja_049110, glysoja_017786, glysoja_020028, glysoja_019479, glysoja_014657, glysoja_033300, glysoja_028666, glysoja_009998, glysoja_020584, glysoja_022308, glysoja_020718, glysoja_011651,
glysoja_027358, glysoja_010509, glysoja_028996, glysoja_039588, glysoja_025903, glysoja_006249, glysoja_026511, glysoja_045451, glysoja_046061, glysoja_028212, glysoja_037044, glysoja_023553, glysoja_014546, glysoja_028179, glysoja_038147, glysoja_044853, glysoja_011856, glysoja_001848, glysoja_028823, glysoja_035509
